A KEGG organism pathway
Organism: Aphidius gifuensis (Eukaryotes > Animals > Insects > Hymenoptera)
Derived from the reference map by orthology, which does not show that the pathway is active here.

Genes:
  TfIIA-L (122854779): transcription initiation factor IIA subunit 1 isoform X1 [K03122]
  TfIIA-S (122852576): transcription initiation factor IIA subunit 2 [K03123]
  122851814: transcription initiation factor IIB-like [K03124]
  122851815: transcription initiation factor IIB-like [K03124]
  Trf (122851252): TATA-box-binding protein-like [K03120]
  Trf2 (122860167): TATA box-binding protein-like 1 [K03120]
  Tbp (122860297): TATA-box-binding protein [K03120]
  122851045: transcription initiation factor TFIID subunit 1-like [K03125; EC 2.3.1.48, 2.7.11.1]
  Taf1 (122858606): transcription initiation factor TFIID subunit 1-like isoform X1 [K03125; EC 2.3.1.48, 2.7.11.1]
  Taf2 (122857166): transcription initiation factor TFIID subunit 2 [K03128]
  Taf7 (122859404): transcription initiation factor TFIID subunit 7 [K03132]
  Taf8 (122850280): transcription initiation factor TFIID subunit 8-like [K14649]
  Taf3 (122858484): transcription initiation factor TFIID subunit 3 [K14650]
  122858877: transcription initiation factor TFIID subunit 10-like [K03134]
  wda (122850256): TAF5-like RNA polymerase II p300/CBP-associated factor-associated factor 65 kDa subunit 5L [K03130]
  Taf5 (122855381): transcription initiation factor TFIID subunit 5-like [K03130]
  Taf4 (122856650): transcription initiation factor TFIID subunit 4 isoform X1 [K03129]
  Taf12 (122852620): transcription initiation factor TFIID subunit 12 [K03126]
  122853010: transcription initiation factor TFIID subunit 6-like [K03131]
  122855237: uncharacterized protein LOC122855237 [K03131]
  Taf9 (122851418): transcription initiation factor TFIID subunit 9 [K14535]
  Taf11 (122860546): transcription initiation factor TFIID subunit 11 [K03135]
  Taf13 (122850031): transcription initiation factor TFIID subunit 13 isoform X1 [K03127]
  TfIIEalpha (122848218): general transcription factor IIE subunit 1 [K03136]
  TfIIEbeta (122856604): general transcription factor IIE subunit 2-like [K03137]
  122856862: transcription initiation factor IIE subunit beta-like [K03137]
  TfIIFalpha (122850254): general transcription factor IIF subunit 1 [K03138]
  122847546: general transcription factor IIF subunit 2-like [K03139; EC 5.6.2.-]
  122847548: general transcription factor IIF subunit 2-like [K03139; EC 5.6.2.-]
  Tfb1 (122859167): general transcription factor IIH subunit 1 [K03141]
  Ssl1 (122857422): general transcription factor IIH subunit 2 [K03142]
  Tfb4 (122858153): general transcription factor IIH subunit 3 [K03143]
  mrn (122858003): general transcription factor IIH subunit 4 [K03144]
  hay (122855407): general transcription and DNA repair factor IIH helicase subunit XPB [K10843; EC 5.6.2.4]
  Xpd (122852955): general transcription and DNA repair factor IIH helicase subunit XPD [K10844; EC 5.6.2.3]
  Tfb5 (122857755): general transcription factor IIH subunit 5 [K10845]
  Cdk7 (122861081): cyclin-dependent kinase 7 [K02202; EC 2.7.11.22, 2.7.11.23]
  Mat1 (122850159): CDK-activating kinase assembly factor MAT1 [K10842]
  CycH (122852107): cyclin-H [K06634]

The pathway described above: Basal transcription factors - Aphidius gifuensis
KEGG pathway agif03022
Class: Genetic Information Processing > Transcription
